One subsystem of EMBL GEMs Porphyrobacter donghaensis CCH1 A1, a genome-scale metabolic model of Porphyrobacter donghaensis CCH1 A1: 4 reactions and 2 genes.
The model file names no subsystems; reactions are grouped by the subsystem or pathway that their identifiers have in BiGG, VMH, KEGG or MetaCyc, so a group may be only a fragment of its pathway.

1. 4 Hydroxyphenylpyruvateoxygen oxidoreductase, EC 1.13.11.27
   3-(4-Hydroxyphenyl)pyruvate + O2 → CO2 + Homogentisate  (cytosol)
   Genes: WP_073975093.1

2. Homogentisateoxygen 1 2 oxidoreductase  decyclizing, EC 1.13.11.5
   O2 + Homogentisate → H+ + 4 Maleylacetoacetate  (cytosol)

3. Maleylacetoacetate isomerase, EC 5.2.1.2
   4 Maleylacetoacetate → 4 Fumarylacetoacetate  (cytosol)
   Genes: WP_073974255.1

4. Fumarylacetoacetase, EC 3.7.1.2
   H2O + 4 Fumarylacetoacetate → Acetoacetate + Fumarate + H+  (cytosol)

Genes: WP_073975093.1, WP_073974255.1

Subsystem: Tyrosine metabolism